One subsystem of EMBL GEMs Simplicispira psychrophila DSM 11588, a genome-scale metabolic model of Simplicispira psychrophila DSM 11588: 10 reactions and 11 genes.
The model file names no subsystems; reactions are grouped by the subsystem or pathway that their identifiers have in BiGG, VMH, KEGG or MetaCyc, so a group may be only a fragment of its pathway.

- ATP + Alpha-D-Ribose 5-phosphate <-> AMP + H+ + 5-Phospho-alpha-D-ribose 1-diphosphate in the cytosol. Phosphoribosylpyrophosphate synthetase (EC 2.7.6.1), encoded by WP_027996838.1.
- ATP + 5-Phospho-alpha-D-ribose 1-diphosphate -> Diphosphate + 1-(5-Phosphoribosyl)-ATP in the cytosol. ATP phosphoribosyltransferase (EC 2.4.2.17), encoded by WP_027994270.1.
- H2O + 1-(5-Phosphoribosyl)-ATP -> H+ + Diphosphate + 1-(5-Phosphoribosyl)-AMP in the cytosol. Phosphoribosyl-ATP pyrophosphatase (EC 3.6.1.31), encoded by WP_037472552.1.
- H2O + 1-(5-Phosphoribosyl)-AMP -> 1-(5-Phosphoribosyl)-5-[(5-phosphoribosylamino)methylideneamino]imidazole-4-carboxamide in the cytosol. Phosphoribosyl-AMP cyclohydrolase (EC 3.5.4.19), encoded by WP_027995540.1.
- 1-(5-Phosphoribosyl)-5-[(5-phosphoribosylamino)methylideneamino]imidazole-4-carboxamide <-> 5-[(5-phospho-1-deoxyribulos-1-ylamino)methylideneamino]-1-(5-phosphoribosyl)imidazole-4-carboxamide in the cytosol. 1-(5-phosphoribosyl)-5-[(5-phosphoribosylamino)methylideneamino)imidazole-4-carboxamide isomerase (EC 5.3.1.16), encoded by WP_027994262.1.
- L-Glutamine + 5-[(5-phospho-1-deoxyribulos-1-ylamino)methylideneamino]-1-(5-phosphoribosyl)imidazole-4-carboxamide -> 5-Amino-1-(5-Phospho-D-ribosyl)imidazole-4-carboxamide + D-erythro-1-(Imidazol-4-yl)glycerol 3-phosphate + L-Glutamate + H+ in the cytosol. Imidazole-glycerol-3-phosphate synthase (EC 4.1.3.-), encoded by WP_027994255.1 and WP_027994263.1.
- D-erythro-1-(Imidazol-4-yl)glycerol 3-phosphate -> H2O + 3-(Imidazol-4-yl)-2-oxopropyl phosphate in the cytosol. Imidazoleglycerol-phosphate dehydratase (EC 4.2.1.19), encoded by WP_027994264.1.
- L-Glutamate + 3-(Imidazol-4-yl)-2-oxopropyl phosphate -> 2-Oxoglutarate + L-Histidinol phosphate in the cytosol. Histidinol-phosphate transaminase (EC 2.6.1.9), encoded by WP_027994265.1.
- H2O + L-Histidinol phosphate -> L-Histidinol + Phosphate in the cytosol. Histidinol-phosphatase (EC 3.1.3.15), encoded by WP_027994512.1.
- H2O + L-Histidinol + 2 NAD+ -> 3 H+ + L-Histidine + 2 NADH in the cytosol. Histidinol dehydrogenase (EC 1.1.1.23), encoded by WP_027994268.1.

Genes: WP_027994270.1, WP_027994268.1, WP_027994512.1, WP_027994265.1, WP_027994255.1, WP_027994263.1, WP_027994264.1, WP_027995540.1, WP_037472552.1, WP_027994262.1, WP_027996838.1

Subsystem: Histidine metabolism